ecModel_batch (Yeast-Species-GEMs, ec_Komagataella_pastoris_GEM): Exchange and demand reactions
Organism: Komagataella pastoris (genes given as their S. cerevisiae orthologs)
487 reactions.

Boundary reactions, extracellular, leaves the system: (1->3)-beta-D-glucan; (R)-carnitine; (R)-lactate; (R)-mevalonate; (R)-pantothenate; (R,R)-2,3-butanediol; (S)-3-methyl-2-oxopentanoate; (S)-lactate; (S)-malate; 1-(sn-glycero-3-phospho)-1D-myo-inositol; 1-acylglycerophosphocholine; 2'-deoxyadenosine; 2'-deoxyguanosine; 2'-deoxyinosine; 2'-deoxyuridine; 2-isopropylmalate; 2-methylbutanal; 2-methylbutanol; 2-methylbutyl acetate; 2-oxoglutarate; 2-phenylethanol; 3-methylbutanal; 4-aminobenzoate; 5-aminolevulinate; 5-formyltetrahydrofolic acid; 7,8-diaminononanoate; 8-amino-7-oxononanoate; 9H-xanthine; acetaldehyde; acetate; adenine; adenosine 3',5'-bismonophosphate; adenosine; allantoate; allantoin; trehalose; alpha-D-glucosamine 6-phosphate; ammonium; biotin; carbon dioxide; choline; citrate; cytidine; cytosine; D-arabinose; D-fructose; D-galactose; D-galacturonate; D-glucitol; D-mannose; D-ribose; D-xylose; decanoate; deoxycytidine; dTTP; episterol; ergosterol; ethanol; ethanolamine; ethyl acetate; fecosterol; FMN; folate; formate; fumarate; gamma-aminobutyrate; glutathione disulfide; glutathione; glycerol; L-glycine; glycolaldehyde; glyoxylate; guanine; guanosine; H+; hexadecanal; hypoxanthine; indol-3-ylacetaldehyde; inosine; iron(2+); isoamyl acetate; isoamylol; isobutanol; isobutyl acetate; isobutyraldehyde; L-alanine; L-arabinitol; L-arabinose; L-arginine; L-asparagine; L-aspartate; L-cysteine; L-glucitol; L-glutamate; L-glutamine; L-histidine; L-homoserine; L-isoleucine; L-leucine; L-lysine; L-methionine; L-phenylalanine; L-proline; L-serine; L-sorbose; L-threonine; L-tryptophan; L-tyrosine; L-valine; lanosterol; laurate; maltose; myo-inositol; N,N'-diformyldityrosine; nicotinate; NMN; octanoate; ornithine; oxaloacetate; palmitate; palmitoleate; pectin; phenethyl acetate; phenylacetaldehyde; phosphate; potassium; putrescine; pyridoxine; pyruvate; riboflavin; S-adenosyl-L-methionine; S-methyl-L-methionine; sn-glycero-3-phosphocholine; sodium; spermidine; spermine; stearate; succinate; sucrose; sulphate; sulphite; taurine; TDP; thiamine; TMP; thymidine; tryptophol; uracil; urea; uridine.
Boundary reactions, extracellular, leaves the system: H2O; xanthosine; xylitol; zymosterol; 14-demethyllanosterol; ergosta-5,7,22,24(28)-tetraen-3beta-ol; butyrate; hexanoate; oleate; myristate; raffinose; melibiose; cysteamine; methanol; Ala-Gly; 3-oxalomalate(3-); 6-O-alpha-D-glucopyranosyl-D-fructofuranose; 5-dehydro-D-gluconate; D-tagatose; turanose; D-glucose 6-phosphate; alpha-maltotriose; D-glucose 1-phosphate; methyl alpha-D-glucopyranoside; D-Glucosamine; glycerone; Ala-Gln; Ala-Leu; Gly-Gln; Ala-His; Gly-Asn; Ala-Glu; Gly-Met; Ala-Asp; Gly-Glu; Ala-Thr; Met-Ala; L-citrulline; 2-aminobutanoate; choline phosphate; glycerol 1-phosphate; 2-phospho-D-glyceric acid; GMP; 3-phospho-serine; O-phosphonatooxy-D-serine(2-); diphosphate; triphosphate; phosphoenolpyruvate; N(omega)-phospho-L-arginine; carbamoyl phosphate; O-phosphoethanolamine; cysteamine S-phosphate; guanosine 2'-monophosphate; glycerol 2-phosphate(2-); 3'-GMP; 2-phosphoglycolate; 6-phospho-D-gluconate; D-mannose 6-phosphate; 2',3'-cyclic GMP; O(4)-phospho-L-tyrosine; O-phospho-L-threonine; 3-phosphonato-D-glycerate(3-); adenosine 2'-phosphate; 3'-AMP; 2',3'-cyclic AMP; D-mannose 1-phosphate; AMP; N(alpha)-acetyl-L-methionine; L-Methionine S-oxide; 3-sulfino-L-alanine; N-acetyl-L-cysteine; L-cysteate; 2-hydroxyethane-1-sulfonate; acetoacetate; N-acetyl-L-glutamate; UMP; CMP; thymidine 5'-monophosphate; thymidine 3'-monophosphate; cytidine 2'-phosphate; uridine 2'-phosphate; 3'-UMP; 2',3'-cyclic CMP; 2',3'-cyclic UMP; chloride; Cu2(+); Mn(2+); Zn(2+); Mg(2+); Ca(2+).
Boundary reactions, extracellular, closed by default: D-glucose; oxygen; (1->3)-beta-D-glucan; (R)-carnitine; (R)-lactate; (R)-mevalonate; (R)-pantothenate; (R,R)-2,3-butanediol; (S)-3-methyl-2-oxopentanoate; (S)-lactate; (S)-malate; 1-(sn-glycero-3-phospho)-1D-myo-inositol; 1-acylglycerophosphocholine; 2'-deoxyadenosine; 2'-deoxyguanosine; 2'-deoxyinosine; 2'-deoxyuridine; 2-isopropylmalate; 2-methylbutanal; 2-methylbutanol; 2-methylbutyl acetate; 2-oxoglutarate; 2-phenylethanol; 3-methylbutanal; 4-aminobenzoate; 5-aminolevulinate; 5-formyltetrahydrofolic acid; 7,8-diaminononanoate; 8-amino-7-oxononanoate; 9H-xanthine; acetaldehyde; acetate; adenine; adenosine 3',5'-bismonophosphate; adenosine; allantoate; allantoin; trehalose; alpha-D-glucosamine 6-phosphate; biotin; carbon dioxide; choline; citrate; cytidine; cytosine; D-arabinose; D-fructose; D-galactose; D-galacturonate; D-glucitol; D-mannose; D-ribose; D-xylose; decanoate; deoxycytidine; dTTP; episterol; ergosterol; ethanol; ethanolamine; ethyl acetate; fecosterol; FMN; folate; formate; fumarate; gamma-aminobutyrate; glutathione disulfide; glutathione; glycerol; L-glycine; glycolaldehyde; glyoxylate; guanine; guanosine; hexadecanal; hypoxanthine; indol-3-ylacetaldehyde; inosine; isoamyl acetate; isoamylol; isobutanol; isobutyl acetate; isobutyraldehyde; L-alanine; L-arabinitol; L-arabinose; L-arginine; L-asparagine; L-aspartate; L-cysteine; L-glucitol; L-glutamate; L-glutamine; L-histidine; L-homoserine; L-isoleucine; L-leucine; L-lysine; L-methionine; L-phenylalanine; L-proline; L-serine; L-sorbose; L-threonine; L-tryptophan; L-tyrosine; L-valine; lanosterol; laurate; maltose; myo-inositol; N,N'-diformyldityrosine; nicotinate; NMN; octanoate; ornithine; oxaloacetate; palmitate; palmitoleate; pectin; phenethyl acetate; phenylacetaldehyde; putrescine; pyridoxine; pyruvate; riboflavin; S-adenosyl-L-methionine; S-methyl-L-methionine; sn-glycero-3-phosphocholine; spermidine; spermine; stearate; succinate; sucrose; sulphite; taurine; TDP; thiamine; TMP; thymidine; tryptophol; uracil; urea; uridine; xanthosine; xylitol; zymosterol; 14-demethyllanosterol; ergosta-5,7,22,24(28)-tetraen-3beta-ol.
Boundary reactions, extracellular, closed by default: butyrate; hexanoate; oleate; myristate; raffinose; melibiose; cysteamine; methanol; Ala-Gly; 3-oxalomalate(3-); 6-O-alpha-D-glucopyranosyl-D-fructofuranose; 5-dehydro-D-gluconate; D-tagatose; turanose; D-glucose 6-phosphate; alpha-maltotriose; D-glucose 1-phosphate; methyl alpha-D-glucopyranoside; D-Glucosamine; glycerone; Ala-Gln; Ala-Leu; Gly-Gln; Ala-His; Gly-Asn; Ala-Glu; Gly-Met; Ala-Asp; Gly-Glu; Ala-Thr; Met-Ala; L-citrulline; 2-aminobutanoate; choline phosphate; glycerol 1-phosphate; 2-phospho-D-glyceric acid; GMP; 3-phospho-serine; O-phosphonatooxy-D-serine(2-); diphosphate; triphosphate; phosphoenolpyruvate; N(omega)-phospho-L-arginine; carbamoyl phosphate; O-phosphoethanolamine; cysteamine S-phosphate; guanosine 2'-monophosphate; glycerol 2-phosphate(2-); 3'-GMP; 2-phosphoglycolate; 6-phospho-D-gluconate; D-mannose 6-phosphate; 2',3'-cyclic GMP; O(4)-phospho-L-tyrosine; O-phospho-L-threonine; 3-phosphonato-D-glycerate(3-); adenosine 2'-phosphate; 3'-AMP; 2',3'-cyclic AMP; D-mannose 1-phosphate; AMP; N(alpha)-acetyl-L-methionine; L-Methionine S-oxide; 3-sulfino-L-alanine; N-acetyl-L-cysteine; L-cysteate; 2-hydroxyethane-1-sulfonate; acetoacetate; N-acetyl-L-glutamate; UMP; CMP; thymidine 5'-monophosphate; thymidine 3'-monophosphate; cytidine 2'-phosphate; uridine 2'-phosphate; 3'-UMP; 2',3'-cyclic CMP; 2',3'-cyclic UMP.
Boundary reactions, cytoplasm, leaves the system: biomass.
Boundary reactions, extracellular, enters the system: ammonium; D-glucose; H+; iron(2+); oxygen; phosphate; potassium; sodium; sulphate; H2O; chloride; Cu2(+); Mn(2+); Zn(2+); Mg(2+); Ca(2+).
Boundary reactions, cytoplasm, closed by default: biomass.
Boundary reactions, cytoplasm, enters the system: prot_pool.